Organism: Sus scrofa

Inferred computationally, by protein orthology, from the curated human pathway; names of forms and residue numbers follow that pathway's proteins.

Steps in order:

Step 1: STAB2 (FEEL-2) binds ligands
Ligands of STAB2 [extracellular region] + STAB2(1136-2551) [plasma membrane] -> STAB2:Ligand [plasma membrane]
Where:
  Ligands of STAB2 = any of acetylated LDL, AGE adducts:Peptide, PS, CHS, Heparins, HUA
  acetylated LDL = complex of 1500 CHEST, 170 TAGs, 670 CHOL, 690 PL, AcK-APOB(28-4563)
  CHEST = cholesteryl ester
  TAGs = triglyceride
  CHOL = cholesterol
  PL = phospholipid
  AcK-APOB(28-4563): with N6-acetyl-L-lysine
  AGE adducts:Peptide = complex of Peptide, AGE adducts
  AGE adducts = any of NECML, N(6)-(1-carboxyethyl)-L-lysine
  NECML = N(6)-carboxymethyl-L-lysine
  PS = 3-sn-phosphatidyl-L-serine
  CHS = chondroitin sulfate
  HUA = hyaluronate
  STAB2:Ligand = complex of Ligands of STAB2, STAB2(1136-2551)
Evidence (PubMed): 17145755, 18499864, 12473645, 19359419, 12626425, 17962816, 12077138, 15208308, 18434317
Followed by: step 2

Step 2: STAB2:ligand is endocytosed
STAB2:Ligand [plasma membrane] -> STAB2:Ligand [endocytic vesicle membrane]
Evidence (PubMed): 12473645, 21030611, 15572036

Step 3: STAB1 (FEEL-1) binds ligands
STAB1 [plasma membrane] + Ligands of STAB1 [extracellular region] -> STAB1:Ligand [plasma membrane]
Where:
  Ligands of STAB1 = any of acetylated LDL, PS, AGE adducts:Peptide, Homologues of SPARC
  Homologues of SPARC = any of SPARC
  STAB1:Ligand = complex of STAB1, Ligands of STAB1
Evidence (PubMed): 12473645, 16670288, 12077138, 19726632, 15572036, 21480214
Followed by: step 4

Step 4: STAB1:ligand is endocytosed
STAB1:Ligand [plasma membrane] -> STAB1:Ligand [endocytic vesicle membrane]
Evidence (PubMed): 12473645, 21030611, 15345716, 15572036, 16164023, 15345724

Participating genes (4): APOB, SPARC, STAB1, STAB2

These steps make up the pathway: Scavenging by Class H Receptors
Reactome R-SSC-3000497; GO: receptor-mediated endocytosis (GO:0006898)

Parent pathway: Binding and Uptake of Ligands by Scavenger Receptors

Evidence (PubMed): 11829752, 19388903